Pathway: Pantothenate and CoA biosynthesis - Hymenobacter oligotrophus
KEGG pathway hyh00770
Organism: Hymenobacter oligotrophus (Prokaryotes > Bacteria > Bacteroidota > Hymenobacter)
Genes are placed on KEGG's reference pathway by orthology. The organism may not use every step.
Class: Metabolism > Metabolism of cofactors and vitamins

[Pantothenate biosynthesis, valine/L-aspartate => pantothenate (module M00119, partly present)]
Step 1: L-Valine <=> 3-Methyl-2-oxobutanoic acid. L-Valine + 2-Oxoglutarate <=> 3-Methyl-2-oxobutanoic acid + L-Glutamate (R01214, EC 2.6.1.42). Catalysed by branched-chain amino acid aminotransferase: D3Y59_00140, D3Y59_11040.
Step 2: 3-Methyl-2-oxobutanoic acid => 2-Dehydropantoate. 5,10-Methylenetetrahydrofolate + 3-Methyl-2-oxobutanoic acid + H2O <=> Tetrahydrofolate + 2-Dehydropantoate (R01226, EC 2.1.2.11). Catalysed by 3-methyl-2-oxobutanoate hydroxymethyltransferase: panB (D3Y59_17460).
Step 3: 2-Dehydropantoate <=> (R)-Pantoate. Reaction R02472. No gene is listed for this step.
Step 4: New starting compound: L-Aspartate => beta-Alanine. L-Aspartate <=> beta-Alanine + CO2 (R00489, EC 4.1.1.11). Catalysed by aspartate 1-decarboxylase: D3Y59_13805.
Step 5: (R)-Pantoate + beta-Alanine => Pantothenate. ATP + (R)-Pantoate + beta-Alanine <=> AMP + Diphosphate + Pantothenate (R02473, EC 6.3.2.1). Catalysed by pantoate--beta-alanine ligase: D3Y59_13800.

[Coenzyme A biosynthesis, pantothenate => CoA (module M00120, partly present)]
Step 1: Pantothenate => D-4'-Phosphopantothenate. ATP + Pantothenate <=> ADP + D-4'-Phosphopantothenate (R03018, EC 2.7.1.33). Catalysed by type III pantothenate kinase: D3Y59_13685.
Step 2: D-4'-Phosphopantothenate => (R)-4'-Phosphopantothenoyl-L-cysteine. Reaction R04230 or R04231. No gene is listed for this step.
Step 3: (R)-4'-Phosphopantothenoyl-L-cysteine => Pantetheine 4'-phosphate. Reaction R03269. No gene is listed for this step.
Step 4: Pantetheine 4'-phosphate <=> Dephospho-CoA. ATP + Pantetheine 4'-phosphate <=> Diphosphate + Dephospho-CoA (R03035, EC 2.7.7.3). Catalysed by pantetheine-phosphate adenylyltransferase: D3Y59_01785.
Step 5: Dephospho-CoA => CoA. ATP + Dephospho-CoA <=> ADP + CoA (R00130, EC 2.7.1.24). Catalysed by dephospho-CoA kinase: D3Y59_13985.

[Further reactions]
  3-Aminopropanal => beta-Alanine. 3-Aminopropanal + NAD+ + H2O <=> beta-Alanine + NADH + H+ (R00904, EC 1.2.1.3). Catalysed by aldehyde dehydrogenase (NAD+): D3Y59_11585.
  CoA + Apo-[acyl-carrier protein] => Acyl-carrier protein + Adenosine 3',5'-bisphosphate. CoA + Apo-[acyl-carrier protein] <=> Adenosine 3',5'-bisphosphate + Acyl-carrier protein (R01625, EC 2.7.8.-). Catalysed by 4'-phosphopantetheinyl transferase: D3Y59_04865.
  Acyl-carrier protein => Pantetheine 4'-phosphate + Apo-[acyl-carrier protein]. Acyl-carrier protein + H2O <=> Pantetheine 4'-phosphate + Apo-[acyl-carrier protein] (R01623, EC 3.1.4.14). Catalysed by acyl carrier protein phosphodiesterase: D3Y59_03970.
  Pantetheine => Pantetheine 4'-phosphate. ATP + Pantetheine <=> ADP + Pantetheine 4'-phosphate (R02971, EC 2.7.1.33). Catalysed by type III pantothenate kinase: D3Y59_13685.
  N-((R)-Pantothenoyl)-L-cysteine => (R)-4'-Phosphopantothenoyl-L-cysteine. ATP + N-((R)-Pantothenoyl)-L-cysteine <=> ADP + (R)-4'-Phosphopantothenoyl-L-cysteine (R04391, EC 2.7.1.33). Catalysed by type III pantothenate kinase: D3Y59_13685.
